Photosynthesis > photophosphorylation > photosystem II > repair and reassembly cycle > assembly factor (MET1)
Musa acuminata, MapMan bin assignment (PLAZA 5.0)

Identifier: 1.1.1.4.7
Parent bin: Photosynthesis > photophosphorylation > photosystem II > repair and reassembly cycle

Genes assigned to this bin (1):
- Ma05_g02760
